One subsystem of EMBL GEMs Salipaludibacillus agaradhaerens DSM 8721, a genome-scale metabolic model of Salipaludibacillus agaradhaerens DSM 8721: 19 reactions and 21 genes.
The model file names no subsystems; reactions are grouped by the subsystem or pathway that their identifiers have in BiGG, VMH, KEGG or MetaCyc, so a group may be only a fragment of its pathway.

1. 3-deoxy-D-arabino-heptulosonate 7-phosphate synthetase, EC 2.5.1.54
   D-Erythrose 4-phosphate + H2O + Phosphoenolpyruvate => 2-Dehydro-3-deoxy-D-arabino-heptonate 7-phosphate + Phosphate  (cytosol)
   Genes: WP_078579495.1

2. 3-dehydroquinate synthase, EC 4.2.3.4
   2-Dehydro-3-deoxy-D-arabino-heptonate 7-phosphate => 3-Dehydroquinate + Phosphate  (cytosol)
   Genes: WP_078576867.1

3. 3-dehydroquinate dehydratase, irreversible, EC 4.2.1.10
   3-Dehydroquinate => 3-Dehydroshikimate + H2O  (cytosol)
   Genes: WP_078577894.1

4. Shikimate dehydrogenase, EC 1.1.1.282
   3-Dehydroshikimate + H+ + NADPH <=> NADP+ + Shikimate  (cytosol)
   Genes: WP_078577140.1

5. Shikimate kinase, EC 2.7.1.71
   ATP + Shikimate => ADP + H+ + Shikimate 5-phosphate  (cytosol)
   Genes: WP_078577895.1

6. 3-phosphoshikimate 1-carboxyvinyltransferase, EC 2.5.1.19
   Phosphoenolpyruvate + Shikimate 5-phosphate <=> 5-O-(1-Carboxyvinyl)-3-phosphoshikimate + Phosphate  (cytosol)
   Genes: WP_078576858.1

7. Chorismate synthase, EC 4.2.3.5
   5-O-(1-Carboxyvinyl)-3-phosphoshikimate => Chorismate + Phosphate  (cytosol)
   Genes: WP_078576868.1

8. Anthranilate synthase, EC 4.1.3.27
   Chorismate + L-Glutamine => Anthranilate + L-Glutamate + H+ + Pyruvate  (cytosol)
   Genes: WP_078577586.1 or (WP_078576865.1 and WP_078578560.1)

9. Anthranilate phosphoribosyltransferase, EC 2.4.2.18
   Anthranilate + 5-Phospho-alpha-D-ribose 1-diphosphate => Diphosphate + N-(5-Phospho-D-ribosyl)anthranilate  (cytosol)
   Genes: WP_078576864.1 or WP_078578162.1

10. Phosphoribosylanthranilate isomerase (irreversible), EC 5.3.1.24
   N-(5-Phospho-D-ribosyl)anthranilate => 1-(2-Carboxyphenylamino)-1-deoxy-D-ribulose 5-phosphate  (cytosol)

11. Indole-3-glycerol-phosphate synthase, EC 4.1.1.48
   1-(2-Carboxyphenylamino)-1-deoxy-D-ribulose 5-phosphate + H+ => C'-(3-Indolyl)-glycerol 3-phosphate + CO2 + H2O  (cytosol)
   Genes: WP_078576863.1

12. Tryptophan synthase (indoleglycerol phosphate), EC 4.2.1.20
   C'-(3-Indolyl)-glycerol 3-phosphate + L-Serine => Glyceraldehyde 3-phosphate + H2O + L-Tryptophan  (cytosol)
   Genes: WP_078576861.1 and WP_078576862.1

13. Phenylalanine transaminase, EC 2.6.1.9
   2-Oxoglutarate + L-Phenylalanine <=> L-Glutamate + Phenylpyruvate  (cytosol)
   Genes: WP_078576860.1 or WP_078579181.1

14. Tyrosine transaminase, EC 2.6.1.1, 2.6.1.5, 2.6.1.57
   2-Oxoglutarate + L-Tyrosine <=> 3-(4-Hydroxyphenyl)pyruvate + L-Glutamate  (cytosol)
   Genes: WP_078576860.1 or WP_078579181.1

15. Chorismate mutase, EC 5.4.99.5
   Chorismate => Prephenate  (cytosol)
   Genes: WP_078576866.1 or WP_078577239.1 or WP_078579495.1

16. Prephenate dehydrogenase, EC 1.3.1.12
   NAD+ + Prephenate => 3-(4-Hydroxyphenyl)pyruvate + CO2 + NADH  (cytosol)
   Genes: WP_078576859.1

17. Prephenate dehydratase, EC 4.2.1.91
   H+ + Prephenate => CO2 + H2O + Phenylpyruvate  (cytosol)
   Genes: WP_095995531.1

18. Indole 3 pyruvate decarboxylase, EC 4.1.1.74
   H+ + Indolepyruvate <=> CO2 + Indole 3 acetaldehyde  (cytosol)

19. Tryptophan synthase (indole), EC 4.2.1.20
   Indole + L-Serine => H2O + L-Tryptophan  (cytosol)
   Genes: WP_078576862.1

Genes: WP_078576864.1, WP_078578162.1, WP_078577586.1, WP_078576865.1, WP_078578560.1, WP_078576866.1, WP_078577239.1, WP_078579495.1, WP_078576868.1, WP_078576867.1, WP_078577894.1, WP_078576863.1, WP_078576860.1, WP_078579181.1, WP_078576859.1, WP_095995531.1, WP_078576858.1, WP_078577140.1, WP_078577895.1, WP_078576861.1, WP_078576862.1

Subsystem: Tyrosine, Tryptophan, and Phenylalanine Metabolism